Glycerol degradation via glycerol kinase pathway in Algoriphagus lacus

Class: Polyol metabolism. Proteins placed by automatic annotation (unreviewed entries).

Sub-pathway: sn-glycerol 3-phosphate from glycerol
Step 1 of 1: glycerol kinase (EC 2.7.1.30). Genes: glpK (D0X99_02805, A0A418PX35)
  glycerol + ATP = sn-glycerol 3-phosphate + ADP + H(+) [RHEA:21644]
